Target: KIF14
Organism: Homo sapiens
Evidence: text mining, prediction, high-throughput screens or automatic expansion of pathway diagrams; not curated as such by hand
Identifier: Q15058
Protein name: Kinesin-like protein KIF14

Text-mined or predicted regulation:
1. E2F4 (Transcription factor E2F4) regulates transcription of KIF14 [ENCODE-proximal, HTRIdb, PAZAR, DoRothEA confidence D; PMID 17531812]
2. Transcription factors without a cited paper, each regulates transcription of KIF14: CTCF, E2F1, EGR1, ESR1, ETS1, FOS, FOXA1, STAT1, TFAP2C, TP53 [PAZAR, DoRothEA confidence D]; ELF1, MAFK, NFYB [ENCODE-proximal]; FOXM1 [ARACNe-GTEx, ReMap, DoRothEA confidence C]